NAD(+) biosynthesis in Echeneis naucrates

Class: Cofactor biosynthesis. Proteins placed by automatic annotation (unreviewed entries).

Sub-pathway: nicotinamide D-ribonucleotide from 5-phospho-alpha-D-ribose 1-diphosphate and nicotinamide
Step 1 of 1: nicotinamide phosphoribosyltransferase (EC 2.4.2.12). Genes: nampt2 (A0A665T6Z0), nampt1 (A0A665TD45)
  beta-nicotinamide D-ribonucleotide + diphosphate = 5-phospho-alpha-D-ribose 1-diphosphate + nicotinamide + H(+) [RHEA:16149]

Sub-pathway: nicotinate D-ribonucleotide from nicotinate
Step 1 of 1: nicotinate phosphoribosyltransferase (EC 6.3.4.21). Genes: naprt (A0A665WU08)
  5-phospho-alpha-D-ribose 1-diphosphate + nicotinate + ATP + H2O = nicotinate beta-D-ribonucleotide + ADP + phosphate + diphosphate [RHEA:36163]

Sub-pathway: quinolinate from L-kynurenine
Step 1 of 3: kynurenine 3-monooxygenase (EC 1.14.13.9). Genes: kmo (A0A665TJC8)
  L-kynurenine + NADPH + O2 + H(+) = 3-hydroxy-L-kynurenine + NADP(+) + H2O [RHEA:20545]
Step 2 of 3: kynureninase (EC 3.7.1.3). Genes: kynu (A0A665SUW3)
  L-kynurenine + H2O = anthranilate + L-alanine + H(+) [RHEA:16813]
  3-hydroxy-L-kynurenine + H2O = 3-hydroxyanthranilate + L-alanine + H(+) [RHEA:25143]
Step 2 of 3: kynureninase (EC 3.7.1.3). Genes: kynu (A0A665TBW3)
  3-hydroxy-L-kynurenine + H2O = 3-hydroxyanthranilate + L-alanine + H(+) [RHEA:25143]
  L-kynurenine + H2O = anthranilate + L-alanine + H(+) [RHEA:16813]
Step 3 of 3: 3-hydroxyanthranilate 3,4-dioxygenase (EC 1.13.11.6). Genes: haao (A0A665TZL1)
  3-hydroxyanthranilate + O2 = (2Z,4Z)-2-amino-3-carboxymuconate 6-semialdehyde [RHEA:17953]

Sub-pathway: nicotinate D-ribonucleotide from quinolinate
Step 1 of 1: nicotinate-nucleotide diphosphorylase (carboxylating) (EC 2.4.2.19). Genes: qprt (A0A665UYH6)
  nicotinate beta-D-ribonucleotide + CO2 + diphosphate = quinolinate + 5-phospho-alpha-D-ribose 1-diphosphate + 2 H(+) [RHEA:12733]

Sub-pathway: deamido-NAD(+) from nicotinate D-ribonucleotide
Step 1 of 1: nicotinate-nucleotide adenylyltransferase (EC 2.7.7.18); nicotinamide-nucleotide adenylyltransferase (EC 2.7.7.1). Genes: ENSENLG00000004407.1 (A0A665TU20), ENSENLG00000011198.1 (A0A665UZ81), nmnat2 (A0A665V367)
  nicotinate beta-D-ribonucleotide + ATP + H(+) = deamido-NAD(+) + diphosphate [RHEA:22860]
  beta-nicotinamide D-ribonucleotide + ATP + H(+) = diphosphate + NAD(+) [RHEA:21360]

Sub-pathway: NAD(+) from deamido-NAD(+) (L-Gln route)
Step 1 of 1: NAD(+) synthase (glutamine-hydrolyzing) (EC 6.3.5.1). Genes: nadsyn1 (A0A665U588)
  deamido-NAD(+) + L-glutamine + ATP + H2O = L-glutamate + AMP + diphosphate + NAD(+) + H(+) [RHEA:24384]
